Naphthalene degradation - Rhodanobacter denitrificans
KEGG pathway rhd00626
Organism: Rhodanobacter denitrificans (Prokaryotes > Bacteria > other Gammaproteobacteria > Rhodanobacter)
Projected from a reference pathway through KEGG orthologs, so not all of it need apply to this organism.
Class: Metabolism > Xenobiotics biodegradation and metabolism

[Reactions]
- 1-Hydroxymethylnaphthalene => 1-Naphthaldehyde. 1-Hydroxymethylnaphthalene + NAD+ <=> 1-Naphthaldehyde + NADH + H+ (R06917, EC 1.1.1.1). Catalysed by S-(hydroxymethyl)glutathione dehydrogenase / alcohol dehydrogenase: R2APBS1_3732; alcohol dehydrogenase, propanol-preferring: R2APBS1_1423.
- (2-Naphthyl)methanol => 2-Naphthaldehyde. (2-Naphthyl)methanol + NAD+ <=> 2-Naphthaldehyde + NADH + H+ (R06927, EC 1.1.1.1). Catalysed by S-(hydroxymethyl)glutathione dehydrogenase / alcohol dehydrogenase: R2APBS1_3732; alcohol dehydrogenase, propanol-preferring: R2APBS1_1423.
